A KEGG organism pathway
Organism: Thermosphaera chiliense (Prokaryotes > Archaea > Thermoproteota > Thermosphaera)
Genes are placed on KEGG's reference pathway by orthology. The organism may not use every step.
Only part of this genome's gene assignments is listed here.

Reactions
  dUMP => dTMP. 5,10-Methylenetetrahydrofolate + dUMP + NADPH + H+ <=> Tetrahydrofolate + dTMP + NADP+ (R06613, EC 2.1.1.148). Catalysed by thymidylate synthase (FAD): thyX (IMZ38_02350).
  UMP <=> UDP. ATP + UMP <=> ADP + UDP (R00158, EC 2.7.4.22). Catalysed by uridylate kinase: pyrH (IMZ38_00205).
  Uracil => UMP. UMP + Diphosphate <=> Uracil + 5-Phospho-alpha-D-ribose 1-diphosphate (R00966, EC 2.4.2.9). Catalysed by uracil phosphoribosyltransferase: upp (IMZ38_03840), upp (IMZ38_05920).
  Uridine <=> Uracil. Uridine + Orthophosphate <=> Uracil + alpha-D-Ribose 1-phosphate (R01876, EC 2.4.2.3). Catalysed by uridine phosphorylase: udp (IMZ38_03970).
  Deoxyuridine <=> Uracil. Deoxyuridine + Orthophosphate <=> Uracil + 2-Deoxy-D-ribose 1-phosphate (R02484, EC 2.4.2.3). Catalysed by uridine phosphorylase: udp.
  CMP <=> CDP. ATP + CMP <=> ADP + CDP (R00512, EC 2.7.4.25). Catalysed by CMP/dCMP kinase: IMZ38_02120.
  dCMP <=> dCDP. ATP + dCMP <=> ADP + dCDP (R01665, EC 2.7.4.25). Catalysed by CMP/dCMP kinase: IMZ38_02120.

Name of this pathway: Pyrimidine metabolism - Thermosphaera chiliense
KEGG pathway tcs00240
Class: Metabolism > Nucleotide metabolism

Modules complete in this genome
  Pentose bisphosphate pathway (nucleoside degradation), archaea, nucleoside/NMP => 3-PGA/glycerone phosphate (M00968)
